Tryptophan metabolism in Paraburkholderia fungorum
Subsystem of Paraburkholderia_fungorum_MAG_07__testmultiplegenomes_RAST_fbamodel_SEED_model (TheMEMOLab/SalmonMicrobialGenomeAtlas_SMGA), a genome-scale metabolic model of Paraburkholderia fungorum. It holds 8 reactions and 12 genes.
The model file names no subsystems; reactions are grouped by the subsystem or pathway that their identifiers have in BiGG, VMH, KEGG or MetaCyc, so a group may be only a fragment of its pathway.

1. Indole-3-acetamide amidohydrolase, EC 3.5.1.4
   H2O + Indole-3-acetamide -> NH3 + Indoleacetate  (cytosol_0)
   Genes: (Paraburkholderia_fungorum_MAG_07__testmultiplegenomes.RAST.CDS.9066 or Paraburkholderia_fungorum_MAG_07__testmultiplegenomes.RAST.CDS.4026) or Paraburkholderia_fungorum_MAG_07__testmultiplegenomes.RAST.CDS.2688 or (Paraburkholderia_fungorum_MAG_07__testmultiplegenomes.RAST.CDS.3384 or Paraburkholderia_fungorum_MAG_07__testmultiplegenomes.RAST.CDS.150)

2. L-tryptophan:oxygen 2,3-oxidoreductase (decyclizing), EC 1.13.11.11, 1.13.11.52
   O2 + L-Tryptophan -> N-Formylkynurenine  (cytosol_0)
   Genes: Paraburkholderia_fungorum_MAG_07__testmultiplegenomes.RAST.CDS.6959

3. N-Formyl-L-kynurenine amidohydrolase, EC 3.5.1.9
   H2O + N-Formylkynurenine <-> Formate + H+ + L-Kynurenine  (cytosol_0)
   Genes: Paraburkholderia_fungorum_MAG_07__testmultiplegenomes.RAST.CDS.6961 or Paraburkholderia_fungorum_MAG_07__testmultiplegenomes.RAST.CDS.346

4. L-Kynurenine,NADPH:oxygen oxidoreductase (3-hydroxylating), EC 1.14.13.9
   NADPH + O2 + H+ + L-Kynurenine -> H2O + NADP + 3-Hydroxy-L-kynurenine  (cytosol_0)
   Genes: Paraburkholderia_fungorum_MAG_07__testmultiplegenomes.RAST.CDS.2566

5. 3-Hydroxy-L-kynurenine hydrolase, EC 3.7.1.3
   H2O + 3-Hydroxy-L-kynurenine -> L-Alanine + H+ + 3-Hydroxyanthranilate  (cytosol_0)
   Genes: Paraburkholderia_fungorum_MAG_07__testmultiplegenomes.RAST.CDS.8529 or Paraburkholderia_fungorum_MAG_07__testmultiplegenomes.RAST.CDS.6960

6. L-Kynurenine hydrolase, EC 3.7.1.3
   H2O + L-Kynurenine <-> L-Alanine + H+ + Anthranilate  (cytosol_0)
   Genes: Paraburkholderia_fungorum_MAG_07__testmultiplegenomes.RAST.CDS.8529 or Paraburkholderia_fungorum_MAG_07__testmultiplegenomes.RAST.CDS.6960

7. 3-Hydroxyanthranilate:oxygen 3,4-oxidoreductase (decyclizing), EC 1.13.11.6
   O2 + 3-Hydroxyanthranilate -> H+ + 2-Amino-3-carboxymuconate semialdehyde  (cytosol_0)
   Genes: Paraburkholderia_fungorum_MAG_07__testmultiplegenomes.RAST.CDS.8531

8. rxn02989
   2-Amino-3-carboxymuconate semialdehyde -> H2O + Quinolinate  (cytosol_0)
   Genes: unknown gene